Streptococcus sp. oral taxon 064 W10853
=======================================

Carbohydrate-active enzymes of this genome, by CAZy family (locus or protein name [GenBank protein]).
Taxonomy ID: 712624
Lineage: cellular organisms; Bacteria; Bacillati; Bacillota; Bacilli; Lactobacillales; Streptococcaceae; Streptococcus; unclassified Streptococcus
Glycoside Hydrolases (GH) in 31 proteins; GlycosylTransferases (GT) in 22 proteins; Carbohydrate Esterases (CE) in 3 proteins; Carbohydrate-Binding Modules (CBM) in 14 proteins

GH1 (2): AXF18_04530 [ANR75217.1]; AXF18_07695 [ANR75798.1]
GH2+CBM71+CBM71 (1): AXF18_09710 [ANR76178.1]
GH8 (1): AXF18_00180 [ANR74454.1]
GH13 (4): AXF18_01175 [ANR74643.1]; AXF18_04890 [ANR75282.1]; AXF18_09490 [ANR76134.1]; AXF18_01650 [ANR74720.1]
GH20 (1): AXF18_03870 [ANR75090.1]
GH20+GH20 (1): AXF18_03145 [ANR74964.1]
GH23 (1): AXF18_07865 [ANR75830.1]
GH25 (1): AXF18_07570 [ANR75774.1]
GH29 (1): AXF18_03845 [ANR76220.1]
GH32 (1): AXF18_05450 [ANR75388.1]
GH35 (1): AXF18_03135 [ANR74962.1]
GH36 (1): AXF18_01195 [ANR74647.1]
GH38 (1): AXF18_03860 [ANR75089.1]
GH70 (1): AXF18_06410 [ANR75563.1]
GH73 (1): AXF18_07075 [ANR76251.1]
GH77 (1): AXF18_02830 [ANR74905.1]
GH92 (1): AXF18_03850 [ANR75087.1]
GH101+CBM32 (1): AXF18_04990 [ANR76230.1]
GH125 (1): AXF18_03855 [ANR75088.1]
GT1 (1): AXF18_04260 [ANR76225.1]
GT2 (6): AXF18_04945 [ANR75292.1]; AXF18_00185 [ANR74455.1]; AXF18_00265 [ANR74471.1]; AXF18_00390 [ANR76193.1]; AXF18_03935 [ANR75103.1]; AXF18_09425 [ANR76121.1]
GT4 (4): AXF18_07305 [ANR75723.1]; AXF18_04935 [ANR75290.1]; AXF18_07300 [ANR76253.1]; AXF18_04930 [ANR75289.1]
GT5 (1): AXF18_08245 [ANR75902.1]
GT28 (1): AXF18_06070 [ANR75501.1]
GT35 (1): AXF18_02825 [ANR74904.1]
GT51 (3): AXF18_02800 [ANR74899.1]; AXF18_02450 [ANR74848.1]; AXF18_05000 [ANR75302.1]
GT113 (1): AXF18_04965 [ANR75296.1]
GT119 (2): AXF18_07260 [ANR75715.1]; AXF18_06395 [ANR75560.1]
GT121 (1): AXF18_01170 [ANR76197.1]
GT125 (1): AXF18_04950 [ANR75293.1]
CE4 (1): AXF18_06430 [ANR75566.1]
CE7 (1): AXF18_00725 [ANR74558.1]
CE9 (1): AXF18_02605 [ANR74878.1]
CBM32+GH20+CBM32+GH84+CBM32+CBM32 (1): AXF18_04995 [ANR75301.1]
CBM32+GH85 (1): AXF18_01555 [ANR74701.1]
CBM34+GH13 (1): AXF18_07930 [ANR75843.1]
CBM40+GH33 (1): AXF18_00720 [ANR74557.1]
CBM41+CBM41+CBM48+GH13 (1): AXF18_04620 [ANR75233.1]
CBM41+CBM48+GH13 (1): AXF18_08270 [ANR75907.1]
CBM48+GH13 (1): AXF18_08260 [ANR75905.1]
CBM50 (3): AXF18_05730 [ANR75439.1]; AXF18_02625 [ANR74882.1]; AXF18_03960 [ANR75108.1]